MapMan bin: RNA processing > RNA 3'-end processing > mRNA polyadenylation > poly(A) RNA polymerase activity > poly(A) RNA polymerase
Species: Prasinoderma coloniale
Database: MapMan bin assignment (PLAZA 5.0)
Identifier: 16.3.1.1.1
Parent bin: RNA processing > RNA 3'-end processing > mRNA polyadenylation > poly(A) RNA polymerase activity

Genes assigned to this bin (1):
- PRCOL_00003586
